Integrated stress response (ISR) signaling pathway - Ovis canadensis (bighorn sheep)
KEGG pathway ocan04156
Organism: Ovis canadensis (bighorn sheep) (Eukaryotes > Animals > Mammals > Artiodactyla)
Projected from a reference pathway through KEGG orthologs, so not all of it need apply to this organism.
Only part of this genome's gene assignments is listed here.
Class: Cellular Processes > Cell growth and death

Genes
- 138432526: translation initiation factor 2 subunit 1 [K03237]
- EIF2S1 (138443828): translation initiation factor 2 subunit 1 [K03237]
- EIF2B3 (138440376): translation initiation factor eIF-2B subunit gamma [K03241]
- EIF2B4 (138435514): translation initiation factor eIF-2B subunit delta [K03680]
- EIF2B2 (138443906): translation initiation factor eIF-2B subunit beta [K03754]
- HSPA9 (138441341): molecular chaperone DnaK [K04043]
- HSPD1 (138434074): chaperonin GroEL [K04077; EC 5.6.1.7]
- ATF4 (138437921): cyclic AMP-dependent transcription factor ATF-4 [K04374]
- 138445340: cyclic AMP-dependent transcription factor ATF-4 [K04374]
- DDIT3 (138437490): DNA damage-inducible transcript 3 [K04452]
- PPP1CC (138422653): serine/threonine-protein phosphatase PP1 catalytic subunit [K06269; EC 3.1.3.16]
- PPP1CA (138426817): serine/threonine-protein phosphatase PP1 catalytic subunit [K06269; EC 3.1.3.16]
- PPP1CB (138436762): serine/threonine-protein phosphatase PP1 catalytic subunit [K06269; EC 3.1.3.16]
- MTOR (138416056): serine/threonine-protein kinase mTOR [K07203; EC 2.7.11.1]
- CHAC2 (138436948): glutathione-specific gamma-glutamylcyclotransferase [K07232; EC 4.3.2.7]
- CHAC1 (138444383): glutathione-specific gamma-glutamylcyclotransferase [K07232; EC 4.3.2.7]
- MLST8 (138428834): target of rapamycin complex subunit LST8 [K08266]
- DDIT4 (138430127): DNA-damage-inducible transcript 4 [K08270]
- GABARAPL2 (138418360): GABA(A) receptor-associated protein [K08341]
- GABARAPL1 (138437808): GABA(A) receptor-associated protein [K08341]
- GABARAP (138447435): GABA(A) receptor-associated protein [K08341]
- EIF2AK3 (138435550): eukaryotic translation initiation factor 2-alpha kinase 3 [K08860; EC 2.7.11.1]
- HSPA5 (138436601): endoplasmic reticulum chaperone BiP [K09490; EC 5.6.1.10]
- PMAIP1 (138428506): phorbol-12-myristate-13-acetate-induced protein 1 [K10131]
- BBC3 (138418229): Bcl-2-binding component 3 [K10132]
- TELO2 (138429220): telomere length regulation protein [K11137]
- PPP1R15A (138419052): protein phosphatase 1 regulatory subunit 15A [K14019]
- AKT1S1 (138419099): proline-rich AKT1 substrate 1 [K16184]
- EIF2AK1 (138429047): eukaryotic translation initiation factor 2-alpha kinase 1 [K16194; EC 2.7.11.1]
- PPP1R15B (138416320): protein phosphatase 1 regulatory subunit 15B [K17558]
- GRB10 (138439085): growth factor receptor-bound protein 10 [K20064]
- DEPTOR (138446029): DEP domain-containing mTOR-interacting protein [K20402]
- TTI1 (138417165): TELO2-interacting protein 1 [K20403]
- CHCHD2 (138429428): coiled-coil-helix-coiled-coil-helix domain-containing protein 2 [K22758]
- CHCHD10 (138422262): coiled-coil-helix-coiled-coil-helix domain-containing protein 10 [K22759]
- OMA1 (138441672): metalloendopeptidase OMA1, mitochondrial [K23010; EC 3.4.24.-]
